# Cobalamin transport and metabolism - Acidihalobacter aeolianus
KEGG pathway aaeo04980
Organism: Acidihalobacter aeolianus (Prokaryotes > Bacteria > other Gammaproteobacteria > Acidihalobacter)
Genes are placed on KEGG's reference pathway by orthology. The organism may not use every step.
Class: Organismal Systems > Digestive system

[Interactions and regulation (reference wiring, genes placed by orthology)]
BJI67_11660 [MMAB] activates Cob(II)alamin by binding.

[Genes]
BJI67_11660: ATP:cob(I)alamin adenosyltransferase [K00798; EC 2.5.1.17]
BJI67_12435: methionine synthase [K00548; EC 2.1.1.13]
